Ligand: WNT7A
Organism: Canis lupus familiaris

Receptors in cell-cell communication lists:
- ADGRA2: listed by ConnectomeDB2025; inferred from the human pair; PMID 28289266, 30304675
- FZD1: listed by ConnectomeDB2025; inferred from the human pair; PMID 28733458
- FZD10: listed by ConnectomeDB2025; inferred from the human pair; PMID 18567805
- FZD4: listed by ConnectomeDB2025; inferred from the human pair; PMID 27458145, 30304675
- FZD5: listed by ConnectomeDB2025; inferred from the human pair; PMID 12857724, 18230341, 28733458
- FZD6 (Frizzled-6): listed by ConnectomeDB2025; inferred from the human pair; PMID 24873871
- FZD7: listed by ConnectomeDB2025; inferred from the human pair; PMID 28733458, 36420144
- FZD8: listed by ConnectomeDB2025; inferred from the human pair; PMID 28733458, 30304675
- FZD9: listed by ConnectomeDB2025; inferred from the human pair; PMID 15705594
- LRP5: listed by ConnectomeDB2025; inferred from the human pair; PMID 30304675
- LRP6: listed by ConnectomeDB2025; inferred from the human pair; PMID 12857724, 20713706, 30304675
- RECK: listed by ConnectomeDB2025; inferred from the human pair; PMID 30304675